NAD(+) biosynthesis in Quiscalus mexicanus

Class: Cofactor biosynthesis. Proteins placed by automatic annotation (unreviewed entries).

Sub-pathway: nicotinamide D-ribonucleotide from 5-phospho-alpha-D-ribose 1-diphosphate and nicotinamide
Step 1 of 1: nicotinamide phosphoribosyltransferase (EC 2.4.2.12). Genes: Nampt (QUIMEX_R08514, A0A7L2ETS7)
  beta-nicotinamide D-ribonucleotide + diphosphate = 5-phospho-alpha-D-ribose 1-diphosphate + nicotinamide + H(+) [RHEA:16149]

Sub-pathway: nicotinate D-ribonucleotide from nicotinate
Step 1 of 1: nicotinate phosphoribosyltransferase (EC 6.3.4.21). Genes: Naprt (QUIMEX_R08832, A0A7L2FJG3)
  5-phospho-alpha-D-ribose 1-diphosphate + nicotinate + ATP + H2O = nicotinate beta-D-ribonucleotide + ADP + phosphate + diphosphate [RHEA:36163]

Sub-pathway: deamido-NAD(+) from nicotinate D-ribonucleotide
Step 1 of 1: nicotinate-nucleotide adenylyltransferase (EC 2.7.7.18); nicotinamide-nucleotide adenylyltransferase (EC 2.7.7.1). Genes: Nmnat3 (QUIMEX_R01562, A0A7L2ETI5), Nmnat1 (QUIMEX_R01607, A0A7L2FDB8)
  nicotinate beta-D-ribonucleotide + ATP + H(+) = deamido-NAD(+) + diphosphate [RHEA:22860]
  beta-nicotinamide D-ribonucleotide + ATP + H(+) = diphosphate + NAD(+) [RHEA:21360]

Not placed at a step:
Other members. Genes: Nadsyn1 (QUIMEX_R09509, A0A7L2FT44)
